A KEGG organism pathway
Organism: Perca fluviatilis (European perch) (Eukaryotes > Animals > Fishes > other Teleostei)
The steps and any description are KEGG's general ones. This genome's genes are matched to them by orthology.
Only part of this genome's gene assignments is listed here.

## Reactions
  Thiamin monophosphate => Thiamine. Thiamin monophosphate + H2O <=> Thiamine + Orthophosphate (R02135, EC 3.1.3.1). Catalysed by alkaline phosphatase: alpl (120557083), alpi.1 (120565023).
  Thiamine => Thiamin diphosphate. ATP + Thiamine <=> AMP + Thiamin diphosphate (R00619, EC 2.7.6.2). Catalysed by thiamine pyrophosphokinase: tpk1 (120552209).
  Thiamin triphosphate => Thiamin diphosphate. Thiamin triphosphate + H2O <=> Thiamin diphosphate + Orthophosphate (R00618, EC 3.6.1.28). Catalysed by thiamine-triphosphatase: thtpa (120552101).

Name of this pathway: Thiamine metabolism - Perca fluviatilis (European perch)
KEGG pathway pflt00730
Class: Metabolism > Metabolism of cofactors and vitamins
